MapMan bin: Protein biosynthesis > translation initiation > Pre-Initiation Complex (PIC) module > eIF1 PIC assembly factor activity > assembly factor (eIF1A)
Species: Oryza alta
Database: MapMan bin assignment (PLAZA 5.0)
Identifier: 17.4.1.1.2
Parent bin: Protein biosynthesis > translation initiation > Pre-Initiation Complex (PIC) module > eIF1 PIC assembly factor activity

Genes assigned to this bin (4):
- GWHGAZTO017863
- GWHGAZTO038853
- GWHGAZTO069480
- GWHGAZTO087546
